# Cell wall organisation > cutin and suberin > alkyl-hydrocinnamate biosynthesis > hydroxycinnamoyl-CoA acyltransferase

Organism: Zea mays
Source: MapMan bin assignment (MapMan store resource 537)

Genes assigned to this bin (4):
- LOC100281533 (uncharacterized LOC100281533)
- LOC100273498 (Omega-hydroxypalmitate O-feruloyl transferase)
- LOC100284056 (uncharacterized LOC100284056)
- LOC100274114 (Omega-hydroxypalmitate O-feruloyl transferase)

Identifier: 21.9.2.1
Parent bin: Cell wall organisation > cutin and suberin > alkyl-hydrocinnamate biosynthesis
